Hyaluronan biosynthesis in Buphagus erythrorhynchus

Class: Glycan biosynthesis. Proteins placed by automatic annotation (unreviewed entries).

Member: hyaluronan synthase (EC 2.4.1.212). Genes: Has2 (BUPERY_R10407, A0A7L3HFZ4)
  N-acetyl-beta-D-glucosaminyl-(1->4)-[hyaluronan](n) + UDP-alpha-D-glucuronate = [hyaluronan](n+1) + UDP + H(+) [RHEA:12528]
  [hyaluronan](n) + UDP-N-acetyl-alpha-D-glucosamine = N-acetyl-beta-D-glucosaminyl-(1->4)-[hyaluronan](n) + UDP + H(+) [RHEA:20465]
